Purine nucleoside salvage in Thermococcus gammatolerans EJ3

Class: Purine metabolism. Proteins placed by automatic annotation (unreviewed entries).

Member: purine-nucleoside phosphorylase (EC 2.4.2.1). Genes: mtaP-2 (TGAM_1953, C5A236)
  a purine D-ribonucleoside + phosphate = a purine nucleobase + alpha-D-ribose 1-phosphate [RHEA:19805]
